Organism: Cardamine hirsuta
Source: MapMan bin assignment (PLAZA 5.0)

Genes assigned to this bin (1):
- CARHR103280

MapMan bin: Photosynthesis > photophosphorylation > cyclic electron flow > PGR5-PGRL1 complex > component PGR5
Identifier: 1.1.6.1.1
Parent bin: Photosynthesis > photophosphorylation > cyclic electron flow > PGR5-PGRL1 complex
